MapMan bin: Redox homeostasis > glutathione-based redox regulation > glutathione S-transferase activities > class zeta glutathione S-transferase
Species: Glycine max
Database: MapMan bin assignment (MapMan store resource 533)
Identifier: 10.3.3.1
Parent bin: Redox homeostasis > glutathione-based redox regulation > glutathione S-transferase activities

Genes assigned to this bin (3):
- GSTZ1 (glutathione S-transferase zeta class)
- GSTZ3 (glutathione S-transferase GST 25)
- LOC100526991 (uncharacterized LOC100526991)
